Cellular respiration > tricarboxylic acid cycle > succinate dehydrogenase complex
Durio zibethinus, MapMan bin assignment (PLAZA 5.0)

Identifier: 2.3.6
Parent bin: Cellular respiration > tricarboxylic acid cycle
Child terms with annotated genes: Cellular respiration > tricarboxylic acid cycle > succinate dehydrogenase complex > components (11); Cellular respiration > tricarboxylic acid cycle > succinate dehydrogenase complex > assembly (2)

Cellular respiration > tricarboxylic acid cycle > succinate dehydrogenase complex > components (11):
Duzib068G0746 Duzib093G0211 Duzib116G0463 Duzib147G0476 Duzib147G0730 Duzib168G2291 Duzib170G0524 Duzib187G1849 Duzib205G1171 Duzib264G0324 Duzib264G0940

Cellular respiration > tricarboxylic acid cycle > succinate dehydrogenase complex > assembly (2):
- Duzib205G1954
- Duzib205G1092
